# Lysosome - Chiloscyllium plagiosum (whitespotted bambooshark)
KEGG pathway cpla04142
Organism: Chiloscyllium plagiosum (whitespotted bambooshark) (Eukaryotes > Animals > other Vertebrates > Cartilaginous fishes)
Genes are placed on KEGG's reference pathway by orthology. The organism may not use every step.
Class: Cellular Processes > Transport and catabolism

Lysosomes are membrane-delimited organelles in animal cells serving as the cell's main digestive compartment to which all sorts of macromolecules are delivered for degradation. They contain more than 40 hydrolases in an acidic environment (pH of about 5). After synthesis in the ER, lysosomal enzymes are decorated with mannose-6-phosphate residues, which are recognized by mannose-6-phosphate receptors in the trans-Golgi network. They are packaged into clathrin-coated vesicles and are transported to late endosomes. Substances for digestion are acquired by the lysosomes via a series of processes including endocytosis, phagocytosis, and autophagy.

## Genes
* pikfyve (122551325): 1-phosphatidylinositol 3-phosphate 5-kinase isoform X1 [K00921; EC 2.7.1.150]
* lipf (122561057): gastric triacylglycerol lipase [K01052; EC 3.1.1.13]
* ppt1 (122563680): palmitoyl-protein thioesterase 1 [K01074; EC 3.1.2.22]
* 122563681: palmitoyl-protein thioesterase 1-like isoform X1 [K01074; EC 3.1.2.22]
* nagpa (122548978): N-acetylglucosamine-1-phosphodiester alpha-N-acetylglucosaminidase isoform X1 [K01125; EC 3.1.4.45]
* galns (122558182): N-acetylgalactosamine-6-sulfatase [K01132; EC 3.1.6.4]
* arsa (122561783): arylsulfatase A [K01134; EC 3.1.6.8]
* arsb (122558402): arylsulfatase B isoform X1 [K01135; EC 3.1.6.12]
* ids (122557433): iduronate 2-sulfatase isoform X1 [K01136; EC 3.1.6.13]
* gnsb (122543110): glucosamine (N-acetyl)-6-sulfatase (Sanfilippo disease IIID), b [K01137; EC 3.1.6.14]
* gnsa (122559724): N-acetylglucosamine-6-sulfatase [K01137; EC 3.1.6.14]
* 122552455: deoxyribonuclease-2-alpha-like isoform X1 [K01158; EC 3.1.22.1]
* dnase2b (122554113): deoxyribonuclease-2-beta isoform X1 [K01158; EC 3.1.22.1]
* neu1 (122541470): sialidase-1 [K01186; EC 3.2.1.18]
* gla (122557532): alpha-galactosidase A [K01189; EC 3.2.1.22]
* manba (122539549): beta-mannosidase isoform X1 [K01192; EC 3.2.1.25]
* gusb (122564074): beta-glucuronidase [K01195; EC 3.2.1.31]
* 122558866: hyaluronidase-1-like isoform X1 [K01197; EC 3.2.1.35]
* 122558868: hyaluronidase-like [K01197; EC 3.2.1.35]
* 122559115: hyaluronidase-2-like isoform X1 [K01197; EC 3.2.1.35]
* 122559116: hyaluronidase-4-like [K01197; EC 3.2.1.35]
* 122559191: hyaluronidase-like [K01197; EC 3.2.1.35]
* 122559245: hyaluronidase-like [K01197; EC 3.2.1.35]
* 122559370: hyaluronidase PH-20-like [K01197; EC 3.2.1.35]
* hyal6 (122559371): hyaluronoglucosaminidase 6 [K01197; EC 3.2.1.35]
* 122562931: hyaluronidase-1-like [K01197; EC 3.2.1.35]
* gba1 (122544739): lysosomal acid glucosylceramidase isoform X1 [K01201; EC 3.2.1.45]
* galcb (122553421): galactocerebrosidase isoform X1 [K01202; EC 3.2.1.46]
* naga (122542330): alpha-N-acetylgalactosaminidase isoform X1 [K01204; EC 3.2.1.49]
* 122560453: alpha-N-acetylgalactosaminidase-like [K01204; EC 3.2.1.49]
* naglu (122565522): alpha-N-acetylglucosaminidase [K01205; EC 3.2.1.50]
* fuca2 (122552578): plasma alpha-L-fucosidase isoform X1 [K01206; EC 3.2.1.51]
* 122563701: tissue alpha-L-fucosidase-like [K01206; EC 3.2.1.51]
* idua (122539313): alpha-L-iduronidase isoform X1 [K01217; EC 3.2.1.76]
* ctsc (122550591): dipeptidyl peptidase 1 [K01275; EC 3.4.14.1]
* tpp1 (122553494): LOW QUALITY PROTEIN: tripeptidyl-peptidase 1 [K01279; EC 3.4.14.9]
* ctsba (122552528): cathepsin B-like isoform X1 [K01363; EC 3.4.22.1]
* 122547395: procathepsin L-like isoform X1 [K01365; EC 3.4.22.15]
* 122547620: procathepsin L-like [K01365; EC 3.4.22.15]
* 122548119: procathepsin L-like [K01365; EC 3.4.22.15]
* 122552129: procathepsin L-like isoform X1 [K01365; EC 3.4.22.15]
* 122558069: procathepsin L-like [K01365; EC 3.4.22.15]
* ctsla (122561548): cathepsin La [K01365; EC 3.4.22.15]
* ctsl.1 (122563495): cathepsin L.1 [K01365; EC 3.4.22.15]
* 122565167: procathepsin L-like [K01365; EC 3.4.22.15]
* 122565181: procathepsin L-like [K01365; EC 3.4.22.15]
* 122565183: procathepsin L-like isoform X1 [K01365; EC 3.4.22.15]
* 122565184: procathepsin L-like [K01365; EC 3.4.22.15]
* 122565542: procathepsin L-like [K01365; EC 3.4.22.15]
* 122565545: procathepsin L-like [K01365; EC 3.4.22.15]
* 122565546: procathepsin L-like [K01365; EC 3.4.22.15]
* ctsh (122540879): pro-cathepsin H [K01366; EC 3.4.22.16]
* lgmn (122553442): legumain [K01369; EC 3.4.22.34]
* 122547102: procathepsin L-like [K01371; EC 3.4.22.38]
* 122565168: procathepsin L-like [K01371; EC 3.4.22.38]
* ctso (122559360): cathepsin O isoform X1 [K01374; EC 3.4.22.42]
* 122565185: procathepsin L-like [K01375; EC 3.4.22.43]
* 122542132: cathepsin D-like [K01379; EC 3.4.23.5]
* 122557849: cathepsin D-like [K01379; EC 3.4.23.5]
* 122559769: cathepsin E-like [K01382; EC 3.4.23.34]
* 122563101: cathepsin E-A-like [K01382; EC 3.4.23.34]
* zgc:153169 (122553125): N(4)-(Beta-N-acetylglucosaminyl)-L-asparaginase isoform X1 [K01444; EC 3.5.1.26]
* 122557309: N(4)-(Beta-N-acetylglucosaminyl)-L-asparaginase- like isoform X1 [K01444; EC 3.5.1.26]
* 122557314: N(4)-(Beta-N-acetylglucosaminyl)-L-asparaginase- like [K01444; EC 3.5.1.26]
* sgsh (122562250): N-sulphoglucosamine sulphohydrolase [K01565; EC 3.10.1.1]
* atp6v1h (122549095): V-type proton ATPase subunit H isoform X1 [K02144]
* atp6v1ab (122550481): V-type proton ATPase catalytic subunit A [K02145; EC 7.1.2.2]
* atp6v0d1 (122558475): V-type proton ATPase subunit d 1 [K02146]
* 122563568: V-type proton ATPase subunit d 2-like isoform X1 [K02146]
* 122543094: V-type proton ATPase subunit B, brain isoform [K02147]
* 122552966: probable V-type proton ATPase subunit B [K02147]
* atp6v1b2a (122561226): V-type proton ATPase subunit B, kidney isoform [K02147]
* 122541274: V-type proton ATPase subunit C 1-A-like isoform X1 [K02148]
* atp6v1c1a (122549164): V-type proton ATPase subunit C 1-A [K02148]
* atp6v1d (122553711): V-type proton ATPase subunit D [K02149]
* 122559640: V-type proton ATPase subunit E 1-like [K02150]
* atp6v1f (122561501): V-type proton ATPase subunit F [K02151]
* 122541471: V-type proton ATPase subunit G 2-like [K02152]
* 122554786: V-type proton ATPase subunit G 3-like [K02152]
* atp6v1g1 (122564790): V-type proton ATPase subunit G 1 [K02152]
* atp6v0e1 (122547148): V-type proton ATPase subunit e 1 [K02153]
* atp6v0e2 (122561321): ATPase H+ transporting V0 subunit e2 [K02153]
* 122539857: V-type proton ATPase 116 kDa subunit a1 isoform X1 [K02154]
* 122549954: V-type proton ATPase 116 kDa subunit a1-like isoform X1 [K02154]
* 122551019: V-type proton ATPase 116 kDa subunit a2-like isoform X1 [K02154]
* 122559478: V-type proton ATPase 116 kDa subunit a-like isoform X1 [K02154]
* atp6v0cb (122560632): ATPase H+ transporting V0 subunit cb [K02155]
* atp6v0b (122554284): V-type proton ATPase 21 kDa proteolipid subunit [K03661]
* atp6ap1la (122559021): ATPase H+ transporting accessory protein 1 like a isoform X1 [K03662]
* 122559372: V-type proton ATPase subunit S1-like isoform X1 [K03662]
* lamtor3 (122539518): ragulator complex protein LAMTOR3 [K04370]
* 122539556: clathrin light chain A-like isoform X1 [K04644]
* cltb (122556694): clathrin light chain B-like isoform X1 [K04645]
* cltcl1 (122562519): clathrin heavy chain 1-like isoform X1 [K04646]
* 122563905: clathrin heavy chain 1 isoform X1 [K04646]
* mcoln1a (122552165): mucolipin 1 [K04992]
* 122554105: mucolipin 2 [K04993]
* mcoln3b (122554737): mucolipin 3 [K04994]
* clcn7 (122560673): H(+)/Cl(-) exchange transporter 7 [K05016]
* tlr3 (122556154): toll-like receptor 3 [K05401]
* 122555017: toll-like receptor 7 [K05404]
* tlr7 (122555018): toll-like receptor 7 [K05404]
* tlr9 (122558837): toll-like receptor 7 [K05404]
* abca2 (122564751): ATP-binding cassette, subfamily A (ABC1), member 2 [K05642]
* abca5 (122562141): ATP-binding cassette, subfamily A (ABC1), member 5 [K05648]
* pla2g15 (122558503): group XV phospholipase A2 [K06129; EC 3.1.1.5]
* cd63 (122543284): CD63 antigen [K06497]
* 122552021: CD63 antigen [K06497]
* lamp1a (122554879): lysosome-associated membrane glycoprotein 1a [K06528]
* lamp2 (122557282): lysosome-associated membrane glycoprotein 2 isoform X1 [K06528]
* cd164 (122548439): CD164 antigen [K06546]
* lamp3 (122555992): lysosomal-associated membrane protein 3 [K06562]
* igf2r (122552968): insulin-like growth factor 2 receptor [K06564]
* mtor (122540208): serine/threonine-protein kinase mTOR isoform X1 [K07203; EC 2.7.11.1]
* rptor (122562353): regulatory-associated protein of mTOR [K07204]
* 122542049: ras-related protein Rab-7a-like [K07897; EC 3.6.5.2]
* rab7a (122558797): ras-related protein Rab-7a [K07897; EC 3.6.5.2]
* arl8ba (122559177): ADP-ribosylation factor-like 8Bb [K07955]
* 122559532: ADP-ribosylation factor-like protein 8B-A isoform X1 [K07955]
* 122563224: ADP-ribosylation factor-like protein 8A [K07955]
* slc2a6 (122565015): MFS transporter, SP family, solute carrier family 2 (facilitated glucose transporter), member 6 [K08144]
* gnptab (122559339): N-acetylglucosamine-1-phosphotransferase subunits alpha/beta isoform X1 [K08239; EC 2.7.8.17]
* mlst8 (122560745): target of rapamycin complex subunit lst8 isoform X1 [K08266]
* bloc1s4 (122564353): biogenesis of lysosome-related organelles complex 1 subunit 4-like [K08366]
* stx17 (122549868): syntaxin-17 [K08491]
* snap29 (122562516): synaptosomal-associated protein 29 [K08509]
* vamp7 (122557193): vesicle-associated membrane protein 7 isoform X1 [K08515]
* ctsz (122559990): cathepsin Z-like isoform X1 [K08568; EC 3.4.18.1]
* 122555466: microphthalmia-associated transcription factor-like [K09455]
* 122559083: microphthalmia-associated transcription factor-like isoform X1 [K09455]
* 122552419: cathepsin J-like [K09599; EC 3.4.22.-]
* gnptg (122560702): N-acetylglucosamine-1-phosphate transferase, gamma subunit [K10087]
* hgsnat (122539253): heparan-alpha-glucosaminide N-acetyltransferase [K10532; EC 2.3.1.78]
* telo2 (122560640): telomere length regulation protein TEL2 homolog isoform X1 [K11137]
* ap2a1 (122542130): AP-2 complex subunit alpha-2 isoform X1 [K11824]
* 122557988: AP-2 complex subunit alpha-2-like [K11824]
* 122564151: AP-1 complex subunit beta-1 isoform X1 [K11825]
* 122556139: AP-2 complex subunit mu isoform X1 [K11826]
* ap2s1 (122542815): AP-2 complex subunit sigma isoform X1 [K11827]
* slc17a5 (122542570): MFS transporter, ACS family, solute carrier family 17 (sodium-dependent inorganic phosphate cotransporter), member 5 [K12301]
* entpd4 (122543042): ectonucleoside triphosphate diphosphohydrolase 4 isoform X1 [K12305; EC 3.6.1.6]
* 122561324: ectonucleoside triphosphate diphosphohydrolase 4-like [K12305; EC 3.6.1.6]
* mfsd8 (122539248): MFS transporter, DHA1 family, ceroid-lipofuscinosis neuronal protein 7 [K12307]
* mfsd8l1 (122555953): MFS transporter, DHA1 family, ceroid-lipofuscinosis neuronal protein 7 [K12307]
* glb1 (122564478): beta-galactosidase isoform X1 [K12309; EC 3.2.1.23]
* 122554696: di-N-acetylchitobiase-like [K12310; EC 3.2.1.-]
* man2b1 (122552287): lysosomal alpha-mannosidase [K12311; EC 3.2.1.24]
* gaa2 (122560765): lysosomal alpha-glucosidase isoform X1 [K12316; EC 3.2.1.20]
* gaa (122562180): lysosomal alpha-glucosidase [K12316; EC 3.2.1.20]
* 122562181: lysosomal alpha-glucosidase-like [K12316; EC 3.2.1.20]
* 122551892: natural resistance-associated macrophage protein 1 [K12347]
* asah1b (122549810): acid ceramidase isoform X1 [K12348; EC 3.5.1.23]
* smpd1 (122551090): sphingomyelin phosphodiesterase [K12350; EC 3.1.4.12]
* 122540906: ceroid-lipofuscinosis neuronal protein 6 [K12359]
* cln8 (122541893): protein CLN8 [K12360]
* hexb (122558713): beta-hexosaminidase subunit beta isoform X1 [K12373; EC 3.2.1.52]
* psap (122541739): prosaposin [K12382]
* 122564727: ganglioside GM2 activator-like [K12383]
* 122552707: lysosome membrane protein 2-like isoform X1 [K12384]
* npc1 (122548808): Niemann-Pick C1 protein [K12385]
* 122565073: cystinosin-like isoform X1 [K12386]
* ctns (122565160): cystinosin-like [K12386]
* laptm4a (122540654): lysosomal-associated transmembrane protein [K12387]
* laptm4b (122548829): lysosomal-associated transmembrane protein [K12387]
* 122563411: lysosomal-associated transmembrane protein [K12387]
* cln5 (122550531): ceroid-lipofuscinosis neuronal protein 5 [K12390]
* ap1g1 (122558354): AP-1 complex subunit gamma-1 isoform X1 [K12391]
* 122560002: AP-1 complex subunit gamma-1-like isoform X1 [K12391]
* ap1b1 (122562630): AP-1 complex subunit beta-1 isoform X1 [K12392]
* 122552367: AP-1 complex subunit mu-1-like [K12393]
* 122554226: AP-1 complex subunit mu-1-like isoform X1 [K12393]
* 122554325: AP-1 complex subunit mu-1-like isoform X1 [K12393]
* 122565126: AP-1 complex subunit mu-1 isoform X1 [K12393]
* 122544327: AP-1 complex subunit sigma-1A [K12394]
* 122551886: AP-1 complex subunit sigma-2 isoform X1 [K12394]
* ap1s3a (122555856): AP-1 complex subunit sigma-3-like isoform X1 [K12395]
* ap3d1 (122565331): AP-3 complex subunit delta-1 isoform X1 [K12396]
* ap3b2 (122542597): AP-3 complex subunit beta-2 isoform X1 [K12397]
* ap3b1a (122558463): AP-3 complex subunit beta-1 isoform X1 [K12397]
* 122541853: AP-3 complex subunit mu-1 [K12398]
* 122543150: AP-3 complex subunit mu-2 [K12398]
* ap3s1 (122560469): AP-3 complex subunit sigma isoform X1 [K12399]
* ap4e1 (122540981): AP-4 complex subunit epsilon-1 isoform X1 [K12400]
* ap4b1 (122563287): AP-4 complex subunit beta-1 [K12401]
* ap4m1 (122544407): AP-4 complex subunit mu-1 [K12402]
* ap4s1 (122553762): AP-4 complex subunit sigma-1 isoform X1 [K12403]
* gga1 (122542235): ADP-ribosylation factor-binding protein GGA1 isoform X1 [K12404]
* 122560719: ADP-ribosylation factor-binding protein GGA1-like isoform X1 [K12404]
* gga3b (122562062): ADP-ribosylation factor-binding protein GGA3 [K12404]
* ctsa (122540777): lysosomal protective protein [K13289; EC 3.4.16.5]
* 122558590: lysosomal protective protein-like [K13289; EC 3.4.16.5]
* si:ch211-122f10.4 (122558591): cathepsin A-like isoform X1 [K13289; EC 3.4.16.5]
* 122553392: Niemann-Pick C2 protein [K13443]
* sumf1 (122559175): formylglycine-generating enzyme isoform X1 [K13444; EC 1.8.3.7]
* tpcn2 (122557613): two pore calcium channel protein 2 [K14077]
* 122550577: proton-coupled amino acid transporter 4-like isoform X1 [K14209]
* slc36a1 (122556510): proton-coupled amino acid transporter 1 isoform X1 [K14209]
* acp5a (122540165): tartrate-resistant acid phosphatase type 5a [K14379; EC 3.1.3.2]
* acp5b (122554196): tartrate-resistant acid phosphatase type 5b [K14379; EC 3.1.3.2]
* 122558004: lysosomal acid phosphatase-like [K14410; EC 3.1.3.2]
* acp2 (122558005): lysosomal acid phosphatase isoform X1 [K14410; EC 3.1.3.2]
* slc15a4 (122562701): solute carrier family 15 (peptide/histidine transporter), member 3/4 [K14638]
* slc38a9 (122549215): solute carrier family 38 (sodium-coupled neutral amino acid transporter), member 9 [K14995]
* slc29a3 (122541927): solute carrier family 29 (equilibrative nucleoside transporter), member 1/2/3 [K15014]
* 122543973: solute carrier family 29 (equilibrative nucleoside transporter), member 1/2/3 [K15014]
* tfeb (122563014): transcription factor EB-like isoform X1 [K15590]
* akt1s1 (122542135): proline-rich AKT1 substrate 1 [K16184]
* rraga (122557187): Ras-related GTP-binding protein A/B [K16185]
* 122548182: Ras-related GTP-binding protein C/D [K16186]
* rragca (122563708): Ras-related GTP-binding protein C/D [K16186]
* lamtor5 (122564194): ragulator complex protein LAMTOR5 [K16344]
* bloc1s2 (122541922): biogenesis of lysosome-related organelles complex 1 subunit 2 [K16750]
* tpcn1 (122562720): two pore calcium channel protein 1 [K16896]
* 122540684: vacuolar protein sorting-associated protein 26B-like [K18466]
* vps26a (122544105): vacuolar protein sorting-associated protein 26A isoform X1 [K18466]
* vps29 (122562659): vacuolar protein sorting-associated protein 29 isoform X1 [K18467]
* vps35 (122558386): vacuolar protein sorting-associated protein 35 isoform X1 [K18468]
* ap5b1 (122540221): AP-5 complex subunit beta-1 [K19022]
* 122547302: AP-5 complex subunit mu-1-like isoform X1 [K19023]
* ap5s1 (122555199): AP-5 complex subunit sigma-1 [K19024]
* ap5z1 (122560800): AP-5 complex subunit zeta-1 isoform X1 [K19025]
* spg11 (122540886): spatacsin isoform X1 [K19026]
* zfyve26 (122553714): zinc finger FYVE domain-containing protein 26 isoform X1 [K19027]
* 122560485: lipopolysaccharide-induced tumor necrosis factor-alpha factor [K19363]
* vps13c (122542621): vacuolar protein sorting-associated protein 13C isoform X1 [K19525]
* vps13a (122561104): vacuolar protein sorting-associated protein 13A isoform X1 [K19525]
* snapin (122544784): SNARE-associated protein Snapin [K20002]
* osbpl1a (122548815): oxysterol-binding protein-related protein 1 isoform X1 [K20174]
* osbpl2b (122560215): oxysterol-binding protein-related protein 2b [K20174]
* vps11 (122540861): vacuolar protein sorting-associated protein 11 homolog [K20179]
* vps16 (122551292): vacuolar protein sorting-associated protein 16 homolog [K20180]
* vps18 (122554025): vacuolar protein sorting-associated protein 18 homolog [K20181]
* vps33a (122562688): vacuolar protein sorting-associated protein 33A isoform X1 [K20182]
* vps39 (122553856): vam6/Vps39-like protein isoform X1 [K20183]
* vps41 (122549315): vacuolar protein sorting-associated protein 41 homolog [K20184]
* bloc1s1 (122543287): biogenesis of lysosome-related organelles complex 1 subunit 1 [K20185]
* bloc1s3 (122542920): biogenesis of lysosome-related organelles complex 1 subunit 3 [K20186]
* bloc1s5 (122549195): biogenesis of lysosome-related organelles complex 1 subunit 5 isoform X1 [K20187]
* 122559981: dysbindin-like isoform X1 [K20189]
* dtnbp1a (122564343): dysbindin-A isoform X1 [K20189]
* lamtor1 (122550969): ragulator complex protein LAMTOR1 [K20397]
* lamtor2 (122544747): ragulator complex protein LAMTOR2 [K20398]
* lamtor4 (122544318): ragulator complex protein LAMTOR4 [K20399]
* deptor (122549329): DEP domain-containing mTOR-interacting protein isoform X1 [K20402]
* 122560122: DEP domain-containing mTOR-interacting protein-like isoform X1 [K20402]
* tti1 (122560027): TELO2-interacting protein 1 homolog [K20403]
* osbp (122544070): oxysterol-binding protein 1-like [K20456]
* 122539812: oxysterol-binding protein-related protein 7-like isoform X1 [K20463]
* osbpl3b (122549712): oxysterol-binding protein-related protein 3 isoform X1 [K20463]
* osbpl6 (122551513): oxysterol-binding protein-related protein 6 isoform X1 [K20463]
* kxd1 (122565504): kxDL motif-containing protein 1 isoform X1 [K20818]
* borcs5 (122559647): BLOC-1-related complex subunit 5 [K20819]
* borcs6 (122559102): BLOC-1 related complex subunit 6 [K20820]
* borcs8 (122565452): BLOC-1-related complex subunit 8 isoform X1 [K20822]
* 122543268: natural resistance-associated macrophage protein 2 [K21398]
* slc11a2 (122543282): natural resistance-associated macrophage protein 2 [K21398]
* fig4a (122548442): polyphosphoinositide phosphatase isoform X1 [K22913; EC 3.1.3.-]
* plekhm1 (122539997): pleckstrin homology domain-containing family M member 1 isoform X1 [K23282]
* ostm1 (122548428): osteopetrosis-associated transmembrane protein 1 [K23863]
* dmxl2 (122540975): dmX-like protein 2 isoform X1 [K24155]
* dmxl1 (122560620): dmX-like protein 1 isoform X1 [K24155]
* rogdi (122560859): protein rogdi [K24628]
* wdr7 (122540110): WD repeat-containing protein 7 isoform X1 [K24738]
* tmem175 (122552913): TMEM175 potassium channel family protein [K24915]
* ncoa7b (122544600): nuclear receptor coactivator 7-like isoform X1 [K25442]
* lyset (122553437): transmembrane protein 251 [K26747]
* gpr155b (122551546): lysosomal cholesterol signaling protein [K28455]
